Streptomycin biosynthesis - Thiorhodovibrio frisius
KEGG pathway tfri00521
Organism: Thiorhodovibrio frisius (Prokaryotes > Bacteria > other Gammaproteobacteria > Thiorhodovibrio)
Projected from a reference pathway through KEGG orthologs, so not all of it need apply to this organism.
Only part of this genome's gene assignments is listed here.
Class: Metabolism > Biosynthesis of other secondary metabolites

## dTDP-L-Rha biosynthesis, Glc-1P => dTDP-L-Rha (module M00793, complete in this genome)
(1) D-Glucose 1-phosphate => dTDP-glucose. dTTP + D-Glucose 1-phosphate <=> Diphosphate + dTDP-glucose (R02328, EC 2.7.7.24). Catalysed by glucose-1-phosphate thymidylyltransferase: rmlA2 (Thiofri_01260).
(2) dTDP-glucose => dTDP-4-oxo-6-deoxy-D-glucose. dTDP-glucose <=> dTDP-4-oxo-6-deoxy-D-glucose + H2O (R06513, EC 4.2.1.46). Catalysed by dTDP-glucose 4,6-dehydratase: rffG_2 (Thiofri_01261).
(3) dTDP-4-oxo-6-deoxy-D-glucose <=> dTDP-4-dehydro-beta-L-rhamnose (R06514, EC 5.1.3.13). Catalysed by dTDP-4-dehydrorhamnose 3,5-epimerase: rmlC (Thiofri_01259).
(4) dTDP-4-dehydro-beta-L-rhamnose => dTDP-L-rhamnose. dTDP-L-rhamnose + NADP+ <=> dTDP-4-dehydro-beta-L-rhamnose + NADPH + H+ (R02777, EC 1.1.1.133). Catalysed by dTDP-4-dehydrorhamnose reductase: rfbD (Thiofri_02259).

## Further reactions
D-Glucose 1-phosphate <=> D-Glucose 6-phosphate (R08639, EC 5.4.2.2). Catalysed by phosphoglucomutase: pgm (Thiofri_04591); phosphomannomutase / phosphoglucomutase: algC (Thiofri_00721).
1D-myo-Inositol 3-phosphate => myo-Inositol. 1D-myo-Inositol 3-phosphate + H2O <=> myo-Inositol + Orthophosphate (R01187, EC 3.1.3.25). Catalysed by myo-inositol-1(or 4)-monophosphatase: suhB_1 (Thiofri_01337), suhB_2 (Thiofri_04291).
D-Glucose => D-Glucose 6-phosphate. ATP + D-Glucose <=> ADP + D-Glucose 6-phosphate (R00299, EC 2.7.1.2). Catalysed by glucokinase: glk (Thiofri_00839).

## Modules complete in this genome
dTDP-L-Rha biosynthesis, Glc-1P => dTDP-L-Rha (M00793)
